One subsystem of EMBL GEMs Megasphaera cerevisiae DSM 20462, a genome-scale metabolic model of Megasphaera cerevisiae DSM 20462: 103 reactions and 36 genes.
The model file names no subsystems; reactions are grouped by the subsystem or pathway that their identifiers have in BiGG, VMH, KEGG or MetaCyc, so a group may be only a fragment of its pathway.

1. 3-oxoacyl-[acyl-carrier-protein] reductase (n-C4:0), EC 1.1.1.100
   Acetoacetyl-ACP + H+ + NADPH <=> (3R)-3-Hydroxyacyl-[acyl-carrier protein] + NADP+  (cytosol)
   Genes: B5D51_RS01665 or B5D51_RS05405 or fabG or B5D51_RS07135 or B5D51_RS09075

2. 3-hydroxyacyl-[acyl-carrier-protein] dehydratase (n-C4:0), EC 4.2.1.58
   (3R)-3-Hydroxyacyl-[acyl-carrier protein] => But-2-enoyl-[acyl-carrier protein] + H2O  (cytosol)
   Genes: fabZ

3. Enoyl-[acyl-carrier-protein] reductase (NADH) (n-C4:0), EC 2.3.1.-
   But-2-enoyl-[acyl-carrier protein] + H+ + NADH => Butyryl-ACP (n-C4:0ACP) + NAD+  (cytosol)

4. 3-oxoacyl-[acyl-carrier-protein] synthase (n-C6:0), EC 2.3.1.86
   Butyryl-ACP (n-C4:0ACP) + H+ + Malonyl-[acyl-carrier protein] => 3-Oxohexanoyl-[acyl-carrier protein] + Acyl carrier protein + CO2  (cytosol)
   Genes: fabF or B5D51_RS07565

5. 3-oxoacyl-[acyl-carrier-protein] reductase (n-C6:0), EC 2.3.1.86
   3-Oxohexanoyl-[acyl-carrier protein] + H+ + NADPH <=> (R)-3-Hydroxyhexanoyl-[acyl-carrier protein] + NADP+  (cytosol)
   Genes: B5D51_RS01665 or B5D51_RS05405 or fabG or B5D51_RS07135 or B5D51_RS09075

6. 3-hydroxyacyl-[acyl-carrier-protein] dehydratase (n-C6:0), EC 4.2.1.59
   (R)-3-Hydroxyhexanoyl-[acyl-carrier protein] => H2O + Trans-Hex-2-enoyl-[acyl-carrier protein]  (cytosol)
   Genes: fabZ

7. Enoyl-[acyl-carrier-protein] reductase (NADH) (n-C6:0), EC 2.3.1.-
   H+ + NADH + Trans-Hex-2-enoyl-[acyl-carrier protein] => Hexanoyl-ACP (n-C6:0ACP) + NAD+  (cytosol)

8. 3-oxoacyl-[acyl-carrier-protein] synthase (n-C8:0), EC 2.3.1.86
   H+ + Hexanoyl-ACP (n-C6:0ACP) + Malonyl-[acyl-carrier protein] => 3-Oxooctanoyl-[acyl-carrier protein] + Acyl carrier protein + CO2  (cytosol)
   Genes: fabF or B5D51_RS07565

9. 3-oxoacyl-[acyl-carrier-protein] reductase (n-C8:0), EC 2.3.1.86
   3-Oxooctanoyl-[acyl-carrier protein] + H+ + NADPH <=> (R)-3-Hydroxyoctanoyl-[acyl-carrier protein] + NADP+  (cytosol)
   Genes: B5D51_RS01665 or B5D51_RS05405 or fabG or B5D51_RS07135 or B5D51_RS09075

10. 3-hydroxyacyl-[acyl-carrier-protein] dehydratase (n-C8:0), EC 4.2.1.59
   (R)-3-Hydroxyoctanoyl-[acyl-carrier protein] => H2O + Trans-Oct-2-enoyl-[acyl-carrier protein]  (cytosol)
   Genes: fabZ

11. Enoyl-[acyl-carrier-protein] reductase (NADPH) (n-C8:0), EC 2.3.1.86
   H+ + NADPH + Trans-Oct-2-enoyl-[acyl-carrier protein] => NADP+ + Octanoyl-ACP (n-C8:0ACP)  (cytosol)

12. 3-oxoacyl-[acyl-carrier-protein] synthase (n-C10:0), EC 2.3.1.86
   H+ + Malonyl-[acyl-carrier protein] + Octanoyl-ACP (n-C8:0ACP) => 3-Oxodecanoyl-[acyl-carrier protein] + Acyl carrier protein + CO2  (cytosol)
   Genes: fabF or B5D51_RS07565

13. 3-oxoacyl-[acyl-carrier-protein] reductase (n-C10:0), EC 2.3.1.86
   3-Oxodecanoyl-[acyl-carrier protein] + H+ + NADPH <=> (R)-3-Hydroxydecanoyl-[acyl-carrier protein] + NADP+  (cytosol)
   Genes: B5D51_RS01665 or B5D51_RS05405 or fabG or B5D51_RS07135 or B5D51_RS09075

14. 3-hydroxyacyl-[acyl-carrier-protein] dehydratase (n-C10:0), EC 4.2.1.59
   (R)-3-Hydroxydecanoyl-[acyl-carrier protein] => H2O + Trans-Dec-2-enoyl-[acyl-carrier protein]  (cytosol)
   Genes: fabZ

15. Trans-2-decenoyl-ACP isomerase
   Trans-Dec-2-enoyl-[acyl-carrier protein] <=> Cis-dec-3-enoyl-[acyl-carrier protein] (n-C10:1)  (cytosol)

16. 3-oxoacyl-[acyl-carrier-protein] synthase (n-C12:1), EC 2.3.1.41
   Cis-dec-3-enoyl-[acyl-carrier protein] (n-C10:1) + H+ + Malonyl-[acyl-carrier protein] => 3-oxo-cis-dodec-5-enoyl-[acyl-carrier protein] + Acyl carrier protein + CO2  (cytosol)
   Genes: fabF or B5D51_RS07565

17. 3-oxoacyl-[acyl-carrier-protein] reductase (n-C12:1), EC 1.1.1.100
   3-oxo-cis-dodec-5-enoyl-[acyl-carrier protein] + H+ + NADPH => (R)-3-hydroxy-cis-dodec-5-enoyl-[acyl-carrier protein] + NADP+  (cytosol)
   Genes: B5D51_RS01665 or B5D51_RS05405 or fabG or B5D51_RS07135 or B5D51_RS09075

18. 3-hydroxyacyl-[acyl-carrier-protein] dehydratase (n-C12:1), EC 4.2.1.61
   (R)-3-hydroxy-cis-dodec-5-enoyl-[acyl-carrier protein] => H2O + Trans-3-cis-5-dodecenoyl-[acyl-carrier protein]  (cytosol)
   Genes: fabZ

19. Enoyl-[acyl-carrier-protein] reductase (NADH) (n-C12:1), EC 1.3.1.9
   H+ + NADH + Trans-3-cis-5-dodecenoyl-[acyl-carrier protein] => Cis-dodec-5-enoyl-[acyl-carrier protein] (n-C12:1) + NAD+  (cytosol)

20. 3-oxoacyl-[acyl-carrier-protein] synthase (n-C14:1), EC 2.3.1.41
   Cis-dodec-5-enoyl-[acyl-carrier protein] (n-C12:1) + H+ + Malonyl-[acyl-carrier protein] => 3-oxo-cis-myristol-7-eoyl-[acyl-carrier protein] + Acyl carrier protein + CO2  (cytosol)
   Genes: fabF or B5D51_RS07565

21. 3-oxoacyl-[acyl-carrier-protein] reductase (n-C14:1), EC 1.1.1.100
   3-oxo-cis-myristol-7-eoyl-[acyl-carrier protein] + H+ + NADPH => (R)-3-hydroxy-cis-myristol-7-eoyl-[acyl-carrier protein] + NADP+  (cytosol)
   Genes: B5D51_RS01665 or B5D51_RS05405 or fabG or B5D51_RS07135 or B5D51_RS09075

22. 3-hydroxyacyl-[acyl-carrier-protein] dehydratase (n-C14:1), EC 4.2.1.61
   (R)-3-hydroxy-cis-myristol-7-eoyl-[acyl-carrier protein] => H2O + Trans-3-cis-7-myristoleoyl-[acyl-carrier protein]  (cytosol)
   Genes: fabZ

23. Enoyl-[acyl-carrier-protein] reductase (NADH) (n-C14:1), EC 1.3.1.9
   H+ + NADH + Trans-3-cis-7-myristoleoyl-[acyl-carrier protein] => NAD+ + Cis-tetradec-7-enoyl-[acyl-carrier protein] (n-C14:1)  (cytosol)

24. 3-oxoacyl-[acyl-carrier-protein] synthase (n-C16:1), EC 2.3.1.41
   H+ + Malonyl-[acyl-carrier protein] + Cis-tetradec-7-enoyl-[acyl-carrier protein] (n-C14:1) => 3-oxo-cis-palm-9-eoyl-[acyl-carrier protein] + Acyl carrier protein + CO2  (cytosol)
   Genes: fabF or B5D51_RS07565

25. 3-oxoacyl-[acyl-carrier-protein] reductase (n-C16:1), EC 1.1.1.100
   3-oxo-cis-palm-9-eoyl-[acyl-carrier protein] + H+ + NADPH => (R)-3-hydroxy-cis-palm-9-eoyl-[acyl-carrier protein] + NADP+  (cytosol)
   Genes: B5D51_RS01665 or B5D51_RS05405 or fabG or B5D51_RS07135 or B5D51_RS09075

26. 3-hydroxyacyl-[acyl-carrier-protein] dehydratase (n-C16:1), EC 4.2.1.61
   (R)-3-hydroxy-cis-palm-9-eoyl-[acyl-carrier protein] => H2O + Trans-3-cis-9-palmitoleoyl-[acyl-carrier protein]  (cytosol)
   Genes: fabZ

27. Enoyl-[acyl-carrier-protein] reductase (NADH) (n-C16:1), EC 1.3.1.9
   H+ + NADH + Trans-3-cis-9-palmitoleoyl-[acyl-carrier protein] => Cis-hexadec-9-enoyl-[acyl-carrier protein] (n-C16:1) + NAD+  (cytosol)

28. 3-oxoacyl-[acyl-carrier-protein] synthase (n-C18:1), EC 2.3.1.179
   H+ + Cis-hexadec-9-enoyl-[acyl-carrier protein] (n-C16:1) + Malonyl-[acyl-carrier protein] => 3-oxo-cis-vacc-11-enoyl-[acyl-carrier protein] + Acyl carrier protein + CO2  (cytosol)
   Genes: fabF or B5D51_RS07565

29. 3-oxoacyl-[acyl-carrier-protein] reductase (n-C18:1), EC 1.1.1.100
   3-oxo-cis-vacc-11-enoyl-[acyl-carrier protein] + H+ + NADPH => (R)-3-hydroxy-cis-vacc-11-enoyl-[acyl-carrier protein] + NADP+  (cytosol)
   Genes: B5D51_RS01665 or B5D51_RS05405 or fabG or B5D51_RS07135 or B5D51_RS09075

30. 3-hydroxyacyl-[acyl-carrier-protein] dehydratase (n-C18:1), EC 4.2.1.61
   (R)-3-hydroxy-cis-vacc-11-enoyl-[acyl-carrier protein] => H2O + Trans-3-cis-11-vacceoyl-[acyl-carrier protein]  (cytosol)
   Genes: fabZ

31. Enoyl-[acyl-carrier-protein] reductase (NADPH) (n-C18:1), EC 1.3.1.10
   H+ + NADPH + Trans-3-cis-11-vacceoyl-[acyl-carrier protein] => NADP+ + Cis-octadec-11-enoyl-[acyl-carrier protein] (n-C18:1)  (cytosol)

32. Acyl-[acyl-carrier-protein] synthetase (n-C14:0), EC 6.2.1.20
   Acyl carrier protein + ATP + Tetradecanoate (n-C14:0) => AMP + Myristoyl-ACP (n-C14:0ACP) + Diphosphate  (cytosol)

33. 3-oxoacyl-[acyl-carrier-protein] synthase (n-C16:0), EC 2.3.1.86
   H+ + Malonyl-[acyl-carrier protein] + Myristoyl-ACP (n-C14:0ACP) => 3-Oxohexadecanoyl-[acyl-carrier protein] + Acyl carrier protein + CO2  (cytosol)
   Genes: fabF or B5D51_RS07565

34. 3-oxoacyl-[acyl-carrier-protein] reductase (n-C16:0), EC 2.3.1.86
   3-Oxohexadecanoyl-[acyl-carrier protein] + H+ + NADPH <=> R-3-hydroxypalmitoyl-[acyl-carrier protein] + NADP+  (cytosol)
   Genes: B5D51_RS01665 or B5D51_RS05405 or fabG or B5D51_RS07135 or B5D51_RS09075

35. 3-hydroxyacyl-[acyl-carrier-protein] dehydratase (n-C16:0), EC 4.2.1.59
   R-3-hydroxypalmitoyl-[acyl-carrier protein] => H2O + Trans-Hexadec-2-enoyl-[acyl-carrier protein]  (cytosol)
   Genes: fabZ

36. Enoyl-[acyl-carrier-protein] reductase (NADH) (n-C16:0), EC 1.3.1.9
   H+ + NADH + Trans-Hexadec-2-enoyl-[acyl-carrier protein] => NAD+ + Palmitoyl-ACP (n-C16:0ACP)  (cytosol)

37. 3-oxoacyl-[acyl-carrier-protein] synthase (n-C18:0), EC 2.3.1.41
   H+ + Malonyl-[acyl-carrier protein] + Palmitoyl-ACP (n-C16:0ACP) => 3-Oxooctadecanoyl-[acyl-carrier protein] + Acyl carrier protein + CO2  (cytosol)
   Genes: fabF or B5D51_RS07565

38. 3-oxoacyl-[acyl-carrier-protein] reductase (n-C18:0), EC 1.1.1.100
   3-Oxooctadecanoyl-[acyl-carrier protein] + H+ + NADPH <=> (R)-3-Hydroxyoctadecanoyl-[acyl-carrier protein] + NADP+  (cytosol)
   Genes: B5D51_RS01665 or B5D51_RS05405 or fabG or B5D51_RS07135 or B5D51_RS09075

39. 3-hydroxyacyl-[acyl-carrier-protein] dehydratase (n-C18:0), EC 4.2.1.61
   (R)-3-Hydroxyoctadecanoyl-[acyl-carrier protein] => H2O + Trans-octadec-2-enoyl-[acyl-carrier protein]  (cytosol)
   Genes: fabZ

40. Enoyl-[acyl-carrier-protein] reductase (NADH) (n-C18:0), EC 1.3.1.9
   H+ + NADH + Trans-octadec-2-enoyl-[acyl-carrier protein] => NAD+ + Octadecanoyl-ACP (n-C18:0ACP)  (cytosol)

41. Acyl-[acyl-carrier-protein] synthetase  (n-C16:0), EC 6.2.1.20
   Acyl carrier protein + ATP + Hexadecanoate (n-C16:0) => AMP + Palmitoyl-ACP (n-C16:0ACP) + Diphosphate  (cytosol)

42. Acyl-[acyl-carrier-protein] synthetase  (n-C16:1)
   Acyl carrier protein + ATP + Hexadecenoate (n-C16:1) => AMP + Cis-hexadec-9-enoyl-[acyl-carrier protein] (n-C16:1) + Diphosphate  (cytosol)

43. Acyl-[acyl-carrier-protein] synthetase  (n-C18:1)
   Acyl carrier protein + ATP + Octadecenoate (n-C18:1) => AMP + Cis-octadec-11-enoyl-[acyl-carrier protein] (n-C18:1) + Diphosphate  (cytosol)

44. Acyl-[acyl-carrier-protein] synthetase  (n-C18:0), EC 6.2.1.20
   Acyl carrier protein + ATP + Octadecanoate (n-C18:0) => AMP + Octadecanoyl-ACP (n-C18:0ACP) + Diphosphate  (cytosol)

45. Acyl-[acyl-carrier-protein] synthetase  (n-C12:0), EC 6.2.1.
   Acyl carrier protein + ATP + Dodecanoate (n-C12:0) => AMP + Dodecanoyl-ACP (n-C12:0ACP) + Diphosphate  (cytosol)

46. 3-oxoacyl-[acyl-carrier-protein] synthase (n-C14:0), EC 2.3.1.86
   Dodecanoyl-ACP (n-C12:0ACP) + H+ + Malonyl-[acyl-carrier protein] => 3-Oxotetradecanoyl-[acyl-carrier protein] + Acyl carrier protein + CO2  (cytosol)
   Genes: fabF or B5D51_RS07565

47. 3-oxoacyl-[acyl-carrier-protein] reductase (n-C14:0), EC 2.3.1.86
   3-Oxotetradecanoyl-[acyl-carrier protein] + H+ + NADPH <=> (R)-3-Hydroxytetradecanoyl-[acyl-carrier protein] + NADP+  (cytosol)
   Genes: B5D51_RS01665 or B5D51_RS05405 or fabG or B5D51_RS07135 or B5D51_RS09075

48. 3-hydroxyacyl-[acyl-carrier-protein] dehydratase (n-C14:0), EC 4.2.1.59
   (R)-3-Hydroxytetradecanoyl-[acyl-carrier protein] => H2O + Trans-Tetradec-2-enoyl-[acyl-carrier protein]  (cytosol)
   Genes: fabZ

49. Enoyl-[acyl-carrier-protein] reductase (NADH) (n-C14:0), EC 2.3.1.-
   H+ + NADH + Trans-Tetradec-2-enoyl-[acyl-carrier protein] => Myristoyl-ACP (n-C14:0ACP) + NAD+  (cytosol)

50. 3-oxoacyl-[acyl-carrier-protein] synthase (n-C12:0), EC 2.3.1.86
   Decanoyl-ACP (n-C10:0ACP) + H+ + Malonyl-[acyl-carrier protein] => 3-Oxododecanoyl-[acyl-carrier protein] + Acyl carrier protein + CO2  (cytosol)
   Genes: fabF or B5D51_RS07565

51. 3-oxoacyl-[acyl-carrier-protein] reductase (n-C12:0), EC 2.3.1.86
   3-Oxododecanoyl-[acyl-carrier protein] + H+ + NADPH <=> (R)-3-Hydroxydodecanoyl-[acyl-carrier protein] + NADP+  (cytosol)
   Genes: B5D51_RS01665 or B5D51_RS05405 or fabG or B5D51_RS07135 or B5D51_RS09075

52. 3-hydroxyacyl-[acyl-carrier-protein] dehydratase (n-C12:0), EC 4.2.1.59
   (R)-3-Hydroxydodecanoyl-[acyl-carrier protein] => H2O + Trans-Dodec-2-enoyl-[acyl-carrier protein]  (cytosol)
   Genes: fabZ

53. Enoyl-[acyl-carrier-protein] reductase (NADH) (n-C12:0), EC 2.3.1.-
   H+ + NADH + Trans-Dodec-2-enoyl-[acyl-carrier protein] => Dodecanoyl-ACP (n-C12:0ACP) + NAD+  (cytosol)

54. D-alanine-D-alanine ligase (reversible), EC 6.3.2.4
   2 D-Alanine + ATP <=> ADP + D-Alanyl-D-alanine + H+ + Phosphate  (cytosol)
   Genes: B5D51_RS11385

55. UDP-N-acetylmuramoyl-L-alanyl-D-glutamyl-meso-2,6-diaminopimeloyl-D-alanyl-D-alanine synthetase, EC 6.3.2.10
   D-Alanyl-D-alanine + ATP + UDP-N-acetylmuramoyl-L-alanyl-D-gamma-glutamyl-meso-2,6-diaminopimelate => ADP + H+ + Phosphate + UDP-N-acetylmuramoyl-L-alanyl-D-glutamyl-meso-2,6-diaminopimeloyl-D-alanyl-D-alanine  (cytosol)
   Genes: B5D51_RS11410

56. Phospho-N-acetylmuramoyl-pentapeptide-transferase (meso-2,6-diaminopimelate), EC 2.7.8.13
   Undecaprenyl phosphate + UDP-N-acetylmuramoyl-L-alanyl-D-glutamyl-meso-2,6-diaminopimeloyl-D-alanyl-D-alanine => Undecaprenyl-diphospho-N-acetylmuramoyl-L-alanyl-D-glutamyl-meso-2,6-diaminopimeloyl-D-alanyl-D-alanine + UMP  (cytosol)
   Genes: mraY

57. UDP-N-acetylglucosamine-N-acetylmuramyl-(pentapeptide)pyrophosphoryl-undecaprenol N-acetylglucosamine transferase, EC 2.4.1.227
   UDP-N-acetyl-D-glucosamine + Undecaprenyl-diphospho-N-acetylmuramoyl-L-alanyl-D-glutamyl-meso-2,6-diaminopimeloyl-D-alanyl-D-alanine => H+ + Undecaprenyl-diphospho-N-acetylmuramoyl-(N-acetylglucosamine)-L-ala-D-glu-meso-2,6-diaminopimeloyl-D-ala-D-ala + UDP  (cytosol)
   Genes: B5D51_RS01650 or murG

58. Ethanolamine ammonia-lyase, EC 4.3.1.7
   Ethanolamine => Acetaldehyde + Ammonium  (cytosol)

59. Fatty-acid-CoA thioesterase (tetradecanoate), EC 3.1.2.2
   H2O + Tetradecanoyl-CoA (n-C14:0CoA) => CoA + H+ + Tetradecanoate (n-C14:0)  (cytosol)
   Genes: WP_078791704.1

60. Fatty-acid-CoA thioesterase (hexadecanoate), EC 3.1.2.22
   H2O + Palmitoyl-CoA (n-C16:0CoA) => CoA + H+ + Hexadecanoate (n-C16:0)  (cytosol)
   Genes: WP_078791704.1

61. Fatty-acid-CoA thioesterase (octadecanoate), EC 3.1.2.2
   H2O + Stearoyl-CoA (n-C18:0CoA) => CoA + H+ + Octadecanoate (n-C18:0)  (cytosol)

62. Fatty-acid-CoA thioesterase (octadecenoate)
   H2O + Octadecenoyl-CoA (n-C18:1CoA) => CoA + H+ + Octadecenoate (n-C18:1)  (cytosol)

63. Fatty-acid-CoA thioesterase (hexanoate)
   H2O + Hexanoyl-CoA (n-C6:0CoA) => CoA + H+ + Hexanoate (n-C6:0)  (cytosol)

64. Fatty-acid-CoA ligase (tetradecenoate transport via vectoral Co-A coupling)
   ATP [cytosol] + CoA [cytosol] + H+ [periplasm] + Tetradecenoate (n-C14:1) [periplasm] => AMP [cytosol] + H+ [cytosol] + Diphosphate [cytosol] + Tetradecenoyl-CoA (n-C14:1CoA) [cytosol]

65. Fatty-acid-CoA ligase (hexadecenoate transport via vectoral Co-A coupling)
   ATP [cytosol] + CoA [cytosol] + H+ [periplasm] + Hexadecenoate (n-C16:1) [periplasm] => AMP [cytosol] + H+ [cytosol] + Hexadecenoyl-CoA (n-C16:1CoA) [cytosol] + Diphosphate [cytosol]

66. Fatty-acid-CoA thioesterase (hexadecenoate)
   H2O + Hexadecenoyl-CoA (n-C16:1CoA) => CoA + H+ + Hexadecenoate (n-C16:1)  (cytosol)
   Genes: WP_078791704.1

67. Glucosamine-1-phosphate N-acetyltransferase, EC 2.3.1.157
   Acetyl-CoA + D-Glucosamine 1-phosphate => N-Acetyl-D-glucosamine 1-phosphate + CoA + H+  (cytosol)
   Genes: glmU

68. UDP-N-acetylglucosamine diphosphorylase, EC 2.7.7.23
   N-Acetyl-D-glucosamine 1-phosphate + H+ + UTP => Diphosphate + UDP-N-acetyl-D-glucosamine  (cytosol)
   Genes: glmU

69. UDP-N-acetylglucosamine 1-carboxyvinyltransferase, EC 2.5.1.7
   Phosphoenolpyruvate + UDP-N-acetyl-D-glucosamine => Phosphate + UDP-N-acetyl-3-O-(1-carboxyvinyl)-D-glucosamine  (cytosol)
   Genes: murA

70. UDP-N-acetylenolpyruvoylglucosamine reductase, EC 1.3.1.98
   H+ + NADPH + UDP-N-acetyl-3-O-(1-carboxyvinyl)-D-glucosamine => NADP+ + UDP-N-acetylmuramate  (cytosol)
   Genes: murB

71. UDP-N-acetylmuramoyl-L-alanine synthetase, EC 6.3.2.8
   L-Alanine + ATP + UDP-N-acetylmuramate => ADP + H+ + Phosphate + UDP-N-acetylmuramoyl-L-alanine  (cytosol)
   Genes: murC

72. UDP-N-acetylmuramoyl-L-alanyl-D-glutamate synthetase, EC 6.3.2.9
   ATP + D-Glutamate + UDP-N-acetylmuramoyl-L-alanine => ADP + H+ + Phosphate + UDP-N-acetylmuramoyl-L-alanyl-D-glutamate  (cytosol)
   Genes: murD

73. UDP-N-acetylmuramoyl-L-alanyl-D-glutamyl-meso-2,6-diaminopimelate synthetase, EC 6.3.2.13
   Meso-2,6-Diaminoheptanedioate + ATP + UDP-N-acetylmuramoyl-L-alanyl-D-glutamate => ADP + H+ + Phosphate + UDP-N-acetylmuramoyl-L-alanyl-D-gamma-glutamyl-meso-2,6-diaminopimelate  (cytosol)
   Genes: B5D51_RS11415

74. Alpha-D-glucose cytidylyltransferase, EC 2.7.7.33
   CTP + D-Glucose 1-phosphate + H+ <=> Diphosphate + CDP-glucose  (cytosol)
   Genes: rfbF

75. CDP glucose 4 6 dehydratase, EC 4.2.1.45
   CDP-glucose => H2O + CDP-4-dehydro-6-deoxy-D-glucose  (cytosol)

76. CDP 4 dehydro 6 deoxyglucose reductase
   H+ + NADH + CDP-4-dehydro-6-deoxy-D-glucose => H2O + NAD+ + CDP-4-dehydro-3-6-dideoxy-D-glucose  (cytosol)

77. CDP abequose synthase
   H+ + NADH + CDP-4-dehydro-3-6-dideoxy-D-glucose => NAD+ + CDP-abequose  (cytosol)

78. Abequosyl transferase
   CDP-abequose + Undecaprenyl diphosphate galactose-rhamnose-mannose => CDP + H+ + Undecaprenyl diphosphate galactose-rhamnose-mannose-abequose  (cytosol)

79. O-antigen Acetyl-Transferase
   Acetyl-CoA + Undecaprenyl diphosphate galactose-rhamnose-mannose-abequose => CoA + Undecaprenyl diphosphate galactose-rhamnose-mannose-abequose-acetyl  (cytosol)

80. Glucose-1-phosphate thymidylyltransferase, EC 2.7.7.24
   DTTP + D-Glucose 1-phosphate + H+ => DTDPglucose + Diphosphate  (cytosol)
   Genes: rfbF or B5D51_RS12290

81. DTDPglucose 4,6-dehydratase, EC 4.2.1.46
   DTDPglucose => DTDP-4-dehydro-6-deoxy-D-glucose + H2O  (cytosol)
   Genes: WP_048513116.1 or rfbG or B5D51_RS12295

82. DTDP-4-dehydrorhamnose 3,5-epimerase, EC 5.1.3.13
   DTDP-4-dehydro-6-deoxy-D-glucose => DTDP-4-dehydro-6-deoxy-L-mannose  (cytosol)

83. DTDP-4-dehydrorhamnose reductase, EC 1.1.1.133
   DTDP-4-dehydro-6-deoxy-L-mannose + H+ + NADPH => DTDP-L-rhamnose + NADP+  (cytosol)

84. Rhamnosyl transferase
   DTDP-L-rhamnose + Undecaprenyl diphosphate galactose => DTDP + H+ + Undecaprenyl diphosphate galactose-rhamnose  (cytosol)

85. Mannosyl transferase
   GDP-D-mannose + Undecaprenyl diphosphate galactose-rhamnose => GDP + H+ + Undecaprenyl diphosphate galactose-rhamnose-mannose  (cytosol)

86. UTP-glucose-1-phosphate uridylyltransferase (irreversible), EC 2.7.7.9
   D-Glucose 1-phosphate + H+ + UTP => Diphosphate + UDPglucose  (cytosol)
   Genes: galU or galU

87. UDPglucose 6-dehydrogenase, EC 1.1.1.22
   H2O + 2 NAD+ + UDPglucose => 3 H+ + 2 NADH + UDP-D-glucuronate  (cytosol)
   Genes: B5D51_RS11085

88. Glutamine-fructose-6-phosphate transaminase, EC 2.6.1.16
   D-Fructose 6-phosphate + L-Glutamine => D-Glucosamine 6-phosphate + L-Glutamate  (cytosol)
   Genes: glmS

89. Phosphoglucosamine mutase, EC 5.4.2.10
   D-Glucosamine 1-phosphate <=> D-Glucosamine 6-phosphate  (cytosol)
   Genes: B5D51_RS01240 or glmM

90. Glutamate racemase, EC 5.1.1.3
   D-Glutamate <=> L-Glutamate  (cytosol)
   Genes: murI

91. Murein D,D-carboxypeptidase (murein5p3p) (periplasm), EC 3.4.16.4
   H2O + Two linked disacharide pentapeptide and tripeptide murein units (uncrosslinked, middle of chain) => D-Alanine + Two linked disacharide tetrapeptide and tripeptide murein units (uncrosslinked, middle of chain)  (extracellular space)
   Genes: B5D51_RS02810

92. Murein polymerizing transglycosylase
   2 Undecaprenyl-diphospho-N-acetylmuramoyl-(N-acetylglucosamine)-L-ala-D-glu-meso-2,6-diaminopimeloyl-D-ala-D-ala => 2 H+ + Two linked disacharide pentapeptide murein units (uncrosslinked, middle of chain) + 2 Undecaprenyl diphosphate  (extracellular space)
   Genes: B5D51_RS09240

93. Murein crosslinking transpeptidase 1A:(A2pm->D-ala) (periplasm)
   Two linked disacharide pentapeptide murein units (uncrosslinked, middle of chain) => D-Alanine + Two disacharide linked murein units, pentapeptide crosslinked tetrapeptide (A2pm->D-ala) (middle of chain)  (extracellular space)
   Genes: B5D51_RS09240

94. Murein D,D-carboxypeptidase (murein5px4p) (periplasm), EC 3.4.16.4
   H2O + Two disacharide linked murein units, pentapeptide crosslinked tetrapeptide (A2pm->D-ala) (middle of chain) => D-Alanine + Two disacharide linked murein units, tetrapeptide corsslinked tetrapeptide (A2pm->D-ala) (middle of chain)  (extracellular space)
   Genes: B5D51_RS02810

95. Murein crosslinking transpeptidase 1B:(A2pm->A2pm) (periplasm)
   Two linked disacharide pentapeptide murein units (uncrosslinked, middle of chain) => D-Alanyl-D-alanine + Two disacharide linked murein units, pentapeptide corsslinked tripeptide (A2pm->A2pm) (middle of chain)  (extracellular space)
   Genes: B5D51_RS09240

96. Murein D,D-carboxypeptidase (murein5p5p) (periplasm), EC 3.4.16.4
   H2O + Two linked disacharide pentapeptide murein units (uncrosslinked, middle of chain) => D-Alanine + Two linked disacharide pentapeptide and tetrapeptide murein units (uncrosslinked, middle of chain)  (extracellular space)
   Genes: B5D51_RS02810

97. Murein D,D-carboxypeptidase (murein5p4p) (periplasm), EC 3.4.16.4
   H2O + Two linked disacharide pentapeptide and tetrapeptide murein units (uncrosslinked, middle of chain) => D-Alanine + Two linked disacharide tetrapeptide murein units (uncrosslinked, middle of chain)  (extracellular space)
   Genes: B5D51_RS02810

98. Murein polymerizing transglycosylase 2 (three linked units)
   Two linked disacharide pentapeptide murein units (uncrosslinked, middle of chain) + Undecaprenyl-diphospho-N-acetylmuramoyl-(N-acetylglucosamine)-L-ala-D-glu-meso-2,6-diaminopimeloyl-D-ala-D-ala => H+ + Three linked disacharide pentapeptide murein units (uncrosslinked, middle of chain) + Undecaprenyl diphosphate  (extracellular space)
   Genes: B5D51_RS09240

99. Murein crosslinking transpeptidase 1A:(A2pm->D-ala) (periplasm)
   Three linked disacharide pentapeptide murein units (uncrosslinked, middle of chain) => 2 D-Alanine + Three disacharide linked murein units (pentapeptide crosslinked tetrapeptide (A2pm->D-ala) tetrapeptide corsslinked tetrapeptide (A2pm->D-ala)) (middle of chain)  (extracellular space)
   Genes: B5D51_RS09240

100. Murein D,D-carboxypeptidase (murein5px4px4p) (periplasm), EC 3.4.16.4
   H2O + Three disacharide linked murein units (pentapeptide crosslinked tetrapeptide (A2pm->D-ala) tetrapeptide corsslinked tetrapeptide (A2pm->D-ala)) (middle of chain) => D-Alanine + Three disacharide linked murein units (tetrapeptide crosslinked tetrapeptide (A2pm->D-ala) & tetrapeptide corsslinked tetrapeptide (A2pm->D-ala)) (middle of chain)  (extracellular space)
   Genes: B5D51_RS02810

101. Undecaprenyl-diphosphatase
   H2O + Undecaprenyl diphosphate => H+ + Phosphate + Undecaprenyl phosphate  (cytosol)
   Genes: B5D51_RS04045 or B5D51_RS14705

102. Undecaprenol-phosphate galactosephosphotransferase
   2 H+ + Undecaprenyl phosphate + UDPgalactose => UMP + Undecaprenyl diphosphate galactose  (cytosol)

103. Undecaprenyl phosphate 4-amino-4-deoxy L-arabinose synthase
   Undecaprenyl phosphate + Uridine 5''-diphospho-{beta}-4-deoxy-4-amino-L-arabinose => Undecaprenyl phosphate-4-amino-4-deoxy-L-arabinose + UDP  (cytosol)
   Genes: WP_048513990.1

Subsystem: Cell Envelope Biosynthesis